# Protein biosynthesis > translation initiation > Pre-Initiation Complex (PIC) module > eIF2 Met-tRNA binding factor activity > eIF2-alpha kinase regulator (GCN20)

Organism: Acer truncatum
Source: MapMan bin assignment (PLAZA 5.0)

Genes assigned to this bin (1):
- Atru.chr9.1961

Identifier: 17.4.1.2.7
Parent bin: Protein biosynthesis > translation initiation > Pre-Initiation Complex (PIC) module > eIF2 Met-tRNA binding factor activity
